Alanine and Aspartate Metabolism in Oenococcus kitaharae DSM 17330
Subsystem of EMBL GEMs Oenococcus kitaharae DSM 17330, a genome-scale metabolic model of Oenococcus kitaharae DSM 17330. It holds 5 reactions and 4 genes.
The model file names no subsystems; reactions are grouped by the subsystem or pathway that their identifiers have in BiGG, VMH, KEGG or MetaCyc, so a group may be only a fragment of its pathway.

1. Alanine racemase (ALAR), EC 5.1.1.1
   L-Alanine <-> D-Alanine  (cytosol)
   Genes: alr

2. L-alanine transaminase (ALATA_L), EC 2.6.1.2
   2-Oxoglutarate + L-Alanine <-> L-Glutamate + Pyruvate  (cytosol)
   Genes: OKIT_RS03965

3. Aspartate transaminase (ASPTA), EC 2.6.1.1
   2-Oxoglutarate + L-Aspartate <-> L-Glutamate + Oxaloacetate  (cytosol)

4. L-asparaginase (ASNN), EC 3.5.1.38
   L-Asparagine + H2O -> L-Aspartate + Ammonium  (cytosol)
   Genes: OKIT_RS02765

5. Asparagine synthase (glutamine-hydrolysing) (ASNS1), EC 6.3.5.4
   L-Aspartate + ATP + L-Glutamine + H2O -> AMP + L-Asparagine + L-Glutamate + H+ + Diphosphate  (cytosol)
   Genes: purF

Genes: alr, OKIT_RS03965, OKIT_RS02765, purF